Pentose and glucuronate interconversion in Phytohabitans houttuyneae

Class: Carbohydrate metabolism. Proteins placed by automatic annotation (unreviewed entries).

Member: glucuronate isomerase (EC 5.3.1.12). Genes: uxaC (Phou_044240, A0A6V8K909)
  D-glucuronate = D-fructuronate [RHEA:13049]
